# Exopolysaccharide biosynthesis - Lichenihabitans sp. PAMC28606
KEGG pathway liz00543
Organism: Lichenihabitans sp. PAMC28606 (Prokaryotes > Bacteria > Alphaproteobacteria > Lichenihabitans)
Derived from the reference map by orthology, which does not show that the pathway is active here.
Class: Metabolism > Glycan biosynthesis and metabolism

[Genes]
LGH83_11640: serine O-acetyltransferase [K00640; EC 2.3.1.30]
cysE (LGH83_19835): serine O-acetyltransferase [K00640; EC 2.3.1.30]
LGH83_18815: sugar transferase [K16566]
